MapMan bin: Protein translocation > nucleus > nucleocytoplasmic transport > nuclear pore complex (NPC) > transmembrane ring > nucleoporin (GP210)
Species: Eragrostis curvula
Database: MapMan bin assignment (PLAZA 5.0)
Identifier: 23.5.1.1.4.1
Parent bin: Protein translocation > nucleus > nucleocytoplasmic transport > nuclear pore complex (NPC) > transmembrane ring

Genes assigned to this bin (2):
- EJB05_44087
- EJB05_44126
